# LOX1
Organism: Arabidopsis thaliana
Protein name: Linoleate 9S-lipoxygenase 1

Ligands in cell-cell communication lists:
1. ALPHA DOX2: listed by PlantPhoneDB; from orthologs
2. DOX1 (Alpha-dioxygenase 1): listed by PlantPhoneDB; from orthologs